Organism: Kouleothrix aurantiaca. Proteins placed by automatic annotation (unreviewed entries).

Member: UDP-glucose 4-epimerase (EC 5.1.3.2). Genes: SE17_25845 (A0A0P9CYH4)
  UDP-alpha-D-glucose = UDP-alpha-D-galactose [RHEA:22168]
Other members. Genes: SE17_09155 (A0A0P9FK34)

Pathway: galactose metabolism (carbohydrate metabolism) in Kouleothrix aurantiaca.
